A KEGG organism pathway
Organism: Rhodococcus qingshengii (Prokaryotes > Bacteria > Actinomycetota > Rhodococcus)
Projected from a reference pathway through KEGG orthologs, so not all of it need apply to this organism.

[Reactions]
  OPC8-CoA => trans-2-Enoyl-OPC8-CoA. OPC8-CoA + FAD <=> trans-2-Enoyl-OPC8-CoA + FADH2 (R07888, EC 1.3.3.6). Catalysed by acyl-CoA oxidase: C1M55_08415.
  3-Oxo-OPC8-CoA => OPC6-CoA. OPC6-CoA + Acetyl-CoA <=> CoA + 3-Oxo-OPC8-CoA (R07891, EC 2.3.1.16). Catalysed by acetyl-CoA acyltransferase: C1M55_26190, C1M55_00745, C1M55_14325, C1M55_07210, C1M55_28700.
  OPC6-CoA => trans-2-Enoyl-OPC6-CoA. OPC6-CoA + FAD <=> trans-2-Enoyl-OPC6-CoA + FADH2 (R07892, EC 1.3.3.6). Catalysed by acyl-CoA oxidase: C1M55_08415.
  3-Oxo-OPC6-CoA => OPC4-CoA. OPC4-CoA + Acetyl-CoA <=> CoA + 3-Oxo-OPC6-CoA (R07895, EC 2.3.1.16). Catalysed by acetyl-CoA acyltransferase: C1M55_26190, C1M55_00745, C1M55_14325, C1M55_07210, C1M55_28700.
  OPC4-CoA => trans-2-Enoyl-OPC4-CoA. OPC4-CoA + FAD <=> trans-2-Enoyl-OPC4-CoA + FADH2 (R07896, EC 1.3.3.6). Catalysed by acyl-CoA oxidase: C1M55_08415.
  3-Oxo-OPC4-CoA => (+)-7-Isojasmonic acid CoA. (+)-7-Isojasmonic acid CoA + Acetyl-CoA <=> CoA + 3-Oxo-OPC4-CoA (R07899, EC 2.3.1.16). Catalysed by acetyl-CoA acyltransferase: C1M55_26190, C1M55_00745, C1M55_14325, C1M55_07210, C1M55_28700.

This pathway is alpha-Linolenic acid metabolism - Rhodococcus qingshengii.
KEGG pathway rqi00592
Class: Metabolism > Lipid metabolism
